A KEGG organism pathway
Organism: Metamycoplasma subdolum (Prokaryotes > Bacteria > Mycoplasmatota > Metamycoplasma)
Genes are placed on KEGG's reference pathway by orthology. The organism may not use every step.
Only part of this genome's gene assignments is listed here.

Genes:
ligA (R9C05_01015): DNA ligase (NAD+) [K01972; EC 6.5.1.2]
R9C05_00265: uracil-DNA glycosylase [K03648; EC 3.2.2.27]
mutM (R9C05_02165): formamidopyrimidine-DNA glycosylase [K10563; EC 3.2.2.23, 4.2.99.18]

This pathway is Base excision repair - Metamycoplasma subdolum.
KEGG pathway msud03410
Class: Genetic Information Processing > Replication and repair
